Organism: Elstera cyanobacteriorum. Proteins placed by automatic annotation (unreviewed entries).

Member: mannonate dehydratase (EC 4.2.1.8). Genes: CHR90_01515 (A0A255XXC0)
  D-mannonate = 2-dehydro-3-deoxy-D-gluconate + H2O [RHEA:20097]

Pathway: pentose and glucuronate interconversion (carbohydrate metabolism) in Elstera cyanobacteriorum.
